A KEGG organism pathway
Organism: Candidatus Pelagisphaera phototrophica (Prokaryotes > Bacteria > Verrucomicrobiota > Pelagisphaera)
Derived from the reference map by orthology, which does not show that the pathway is active here.

## Reaction sequence 1
(1) L-Aspartate => 4-Phospho-L-aspartate. ATP + L-Aspartate <=> ADP + 4-Phospho-L-aspartate (R00480, EC 2.7.2.4). Catalysed by aspartate kinase: GA004_17255.
(2) 4-Phospho-L-aspartate => L-Aspartate 4-semialdehyde. L-Aspartate 4-semialdehyde + Orthophosphate + NADP+ <=> 4-Phospho-L-aspartate + NADPH + H+ (R02291, EC 1.2.1.11). Catalysed by aspartate-semialdehyde dehydrogenase: GA004_16955.
(3) L-Aspartate 4-semialdehyde <=> L-Homoserine. L-Homoserine + NAD+ <=> L-Aspartate 4-semialdehyde + NADH + H+ (R01773, EC 1.1.1.3). Catalysed by homoserine dehydrogenase: GA004_17260. Alternatively: L-Homoserine + NADP+ <=> L-Aspartate 4-semialdehyde + NADPH + H+ (R01775, EC 1.1.1.3). Catalysed by homoserine dehydrogenase: GA004_17260.
(4) L-Homoserine => O-Phospho-L-homoserine. ATP + L-Homoserine <=> ADP + O-Phospho-L-homoserine (R01771, EC 2.7.1.39). Catalysed by phosphoserine / homoserine phosphotransferase: thrH (GA004_12150).
(5) O-Phospho-L-homoserine => L-Threonine. O-Phospho-L-homoserine + H2O <=> L-Threonine + Orthophosphate (R01466, EC 4.2.3.1). Catalysed by threonine synthase: GA004_17250.

## Reaction sequence 2
(1) 3-Phospho-D-glycerate <=> 3-Phosphonooxypyruvate. 3-Phospho-D-glycerate + NAD+ <=> 3-Phosphonooxypyruvate + NADH + H+ (R01513, EC 1.1.1.95). Catalysed by D-3-phosphoglycerate dehydrogenase / 2-oxoglutarate reductase: serA (GA004_17270).
(2) 3-Phosphonooxypyruvate <=> O-Phospho-L-serine. O-Phospho-L-serine + 2-Oxoglutarate <=> 3-Phosphonooxypyruvate + L-Glutamate (R04173, EC 2.6.1.52). Catalysed by phosphoserine aminotransferase: GA004_06840.
(3) O-Phospho-L-serine => L-Serine. O-Phospho-L-serine + H2O <=> L-Serine + Orthophosphate (R00582, EC 3.1.3.3). Catalysed by phosphoserine / homoserine phosphotransferase: thrH.

## Reaction sequence 3
(1) Glycine + Lipoylprotein <=> [Protein]-S8-aminomethyldihydrolipoyllysine + CO2 (R03425, EC 1.4.4.2). Catalysed by glycine cleavage system P protein (glycine dehydrogenase): gcvP (GA004_06880).
(2) [Protein]-S8-aminomethyldihydrolipoyllysine + Tetrahydrofolate <=> Dihydrolipoylprotein + 5,10-Methylenetetrahydrofolate + Ammonia (R04125, EC 2.1.2.10). Catalysed by glycine cleavage system T protein (aminomethyltransferase): gcvT (GA004_12505).
(3) Dihydrolipoylprotein => Lipoylprotein. Dihydrolipoylprotein + NAD+ <=> Lipoylprotein + NADH + H+ (R03815, EC 1.8.1.4). Catalysed by dihydrolipoyl dehydrogenase: lpdA (GA004_13955).
(4) From the substrate of step 2: Glycine + Tetrahydrofolate => Ammonia + 5,10-Methylenetetrahydrofolate. Glycine + Tetrahydrofolate + NAD+ <=> 5,10-Methylenetetrahydrofolate + Ammonia + CO2 + NADH + H+ (R01221, EC 1.4.1.27). Catalysed by glycine cleavage system P protein (glycine dehydrogenase): gcvP; dihydrolipoyl dehydrogenase: lpdA; glycine cleavage system T protein (aminomethyltransferase): gcvT; glycine cleavage system H protein: gcvH (GA004_12500).

## Further reactions
Glycine <=> L-Serine. 5,10-Methylenetetrahydrofolate + Glycine + H2O <=> Tetrahydrofolate + L-Serine (R00945, EC 2.1.2.1). Catalysed by glycine hydroxymethyltransferase: GA004_17615.
L-Serine => Pyruvate. L-Serine <=> Pyruvate + Ammonia (R00220, EC 4.3.1.19). Catalysed by threonine dehydratase: GA004_00860.
Glycine <=> Glyoxylate. Glycine + 2-Oxoglutarate <=> Glyoxylate + L-Glutamate (R00372, EC 2.6.1.44). Catalysed by alanine-glyoxylate transaminase / serine-glyoxylate transaminase / serine-pyruvate transaminase: GA004_15750.
L-Threonine => 2-Oxobutanoate. L-Threonine <=> 2-Oxobutanoate + Ammonia (R00996, EC 4.3.1.19). Catalysed by threonine dehydratase: GA004_00860.
L-Serine <=> Hydroxypyruvate. L-Serine + Pyruvate <=> Hydroxypyruvate + L-Alanine (R00585, EC 2.6.1.51). Catalysed by alanine-glyoxylate transaminase / serine-glyoxylate transaminase / serine-pyruvate transaminase: GA004_15750.
L-Serine <=> Glycine. L-Serine + Glyoxylate <=> Hydroxypyruvate + Glycine (R00588, EC 2.6.1.45). Catalysed by alanine-glyoxylate transaminase / serine-glyoxylate transaminase / serine-pyruvate transaminase: GA004_15750.
L-Serine => Phosphatidylserine. CDP-diacylglycerol + L-Serine <=> CMP + Phosphatidylserine (R01800, EC 2.7.8.8). Catalysed by CDP-diacylglycerol---serine O-phosphatidyltransferase: pssA (GA004_01910).
L-Serine => L-Tryptophan. L-Serine + Indoleglycerol phosphate <=> L-Tryptophan + D-Glyceraldehyde 3-phosphate + H2O (R02722, EC 4.2.1.20). Catalysed by tryptophan synthase alpha chain: trpA (GA004_15930); tryptophan synthase beta chain: trpB (GA004_14655).
D-Glycerate <=> Hydroxypyruvate. D-Glycerate + NAD+ <=> Hydroxypyruvate + NADH + H+ (R01388, EC 1.1.1.29). Catalysed by glycerate dehydrogenase: GA004_10910.
D-Glycerate => 2-Phospho-D-glycerate. D-Glycerate + ATP <=> 2-Phospho-D-glycerate + ADP (R08572, EC 2.7.1.165). Catalysed by glycerate 2-kinase: GA004_00900.
2-Phospho-D-glycerate <=> 3-Phospho-D-glycerate (R01518, EC 5.4.2.12). Catalysed by 2,3-bisphosphoglycerate-independent phosphoglycerate mutase: gpmI (GA004_15220).

Name of this pathway: Glycine, serine and threonine metabolism - Candidatus Pelagisphaera phototrophica
KEGG pathway ppht00260
Class: Metabolism > Amino acid metabolism

## Modules complete in this genome
Serine biosynthesis, glycerate-3P => serine (M00020)
Threonine biosynthesis, aspartate => homoserine => threonine (M00018)
Glycine cleavage system (M00621)
